Vesicle trafficking > Golgi-ER retrograde trafficking
Phyllostachys edulis, MapMan bin assignment (PLAZA 5.0)

Identifier: 22.2
Parent bin: Vesicle trafficking
Child terms with annotated genes: Vesicle trafficking > Golgi-ER retrograde trafficking > Coat protein I (COPI) coatomer machinery (35); Vesicle trafficking > Golgi-ER retrograde trafficking > protein cargo receptor activities (34); Vesicle trafficking > Golgi-ER retrograde trafficking > vesicle tethering (27)

Vesicle trafficking > Golgi-ER retrograde trafficking > Coat protein I (COPI) coatomer machinery (35):
PH02Gene01759, PH02Gene03144, PH02Gene04937, PH02Gene04969, PH02Gene09917, PH02Gene09918, PH02Gene10516, PH02Gene13903, PH02Gene16041, PH02Gene18989, PH02Gene20257, PH02Gene22801, PH02Gene23515, PH02Gene23520, PH02Gene23830, PH02Gene24903, PH02Gene27861, PH02Gene28370, PH02Gene29280, PH02Gene29575, PH02Gene29938, PH02Gene32596, PH02Gene32741, PH02Gene33507, PH02Gene37160,
PH02Gene37475, PH02Gene37476, PH02Gene38068, PH02Gene38639, PH02Gene42722, PH02Gene43436, PH02Gene43598, PH02Gene47770, PH02Gene48383, PH02Gene48521

Vesicle trafficking > Golgi-ER retrograde trafficking > protein cargo receptor activities (34):
- PH02Gene02198
- PH02Gene02395
- PH02Gene05576
- PH02Gene07838
- PH02Gene08932
- PH02Gene14317
- PH02Gene15221
- PH02Gene15947
- PH02Gene16205
- PH02Gene16348
- PH02Gene18111
- PH02Gene18372
- PH02Gene19637
- PH02Gene20680
- PH02Gene24180
- PH02Gene24865
- PH02Gene24955
- PH02Gene27583
- PH02Gene28706
- PH02Gene29651
- PH02Gene33054
- PH02Gene34867
- PH02Gene36434
- PH02Gene36830
- PH02Gene37072
- PH02Gene38545
- PH02Gene38607
- PH02Gene40442
- PH02Gene41374
- PH02Gene43912
- PH02Gene48575
- PH02Gene49004
- PH02Gene49876
- PH02Gene51122

Vesicle trafficking > Golgi-ER retrograde trafficking > vesicle tethering (27):
- PH02Gene01033
- PH02Gene28660
- PH02Gene47120
- PH02Gene17857
- PH02Gene36735
- PH02Gene27699
- PH02Gene22543
- PH02Gene47385
- PH02Gene00693
- PH02Gene08868
- PH02Gene34326
- PH02Gene17446
- PH02Gene24717
- PH02Gene08375
- PH02Gene46625
- PH02Gene15625
- PH02Gene08790
- PH02Gene18516
- PH02Gene37907
- PH02Gene44579
- PH02Gene06372
- PH02Gene19172
- PH02Gene31558
- PH02Gene23471
- PH02Gene31557
- PH02Gene22614
- PH02Gene06454
